Propanoate metabolism - Zonotrichia leucophrys gambelii (white-crowned sparrow)
KEGG pathway zle00640
Organism: Zonotrichia leucophrys gambelii (white-crowned sparrow) (Eukaryotes > Animals > Birds > Passeriformes)
Projected from a reference pathway through KEGG orthologs, so not all of it need apply to this organism.
Only part of this genome's gene assignments is listed here.
Class: Metabolism > Carbohydrate metabolism

Propanoyl-CoA metabolism, propanoyl-CoA => succinyl-CoA (module M00741, complete in this genome)
(1) Propanoyl-CoA => (S)-Methylmalonyl-CoA. ATP + Propanoyl-CoA + HCO3- <=> ADP + Orthophosphate + (S)-Methylmalonyl-CoA (R01859, EC 6.4.1.3). Catalysed by propionyl-CoA carboxylase alpha subunit: PCCA (135447242); propionyl-CoA carboxylase beta subunit: PCCB (135451719).
(2) (S)-Methylmalonyl-CoA <=> (R)-Methylmalonyl-CoA. (R)-Methylmalonyl-CoA <=> (S)-Methylmalonyl-CoA (R02765, EC 5.1.99.1). Catalysed by methylmalonyl-CoA/ethylmalonyl-CoA epimerase: MCEE (135452276).
(3) (R)-Methylmalonyl-CoA <=> Succinyl-CoA (R00833, EC 5.4.99.2). Catalysed by methylmalonyl-CoA mutase: MMUT (135446226).

Malonate semialdehyde pathway, propanoyl-CoA => acetyl-CoA (module M00013, partly present)
(1) Propanoyl-CoA <=> Propenoyl-CoA. Electron-transferring flavoprotein + Propanoyl-CoA <=> Reduced electron-transferring flavoprotein + Propenoyl-CoA (R04432, EC 1.3.8.1). Catalysed by butyryl-CoA dehydrogenase: ACADS (135454453). Alternatively: Propanoyl-CoA + Oxygen <=> Propenoyl-CoA + Hydrogen peroxide (R12356, EC 1.3.3.6). Catalysed by acyl-CoA oxidase: ACOX3 (135446437), ACOX1 (135455291).
(2) Propenoyl-CoA <=> 3-Hydroxypropionyl-CoA. 3-Hydroxypropionyl-CoA <=> Propenoyl-CoA + H2O (R03045, EC 4.2.1.17). Catalysed by enoyl-CoA hydratase: ECHS1 (135449467); enoyl-CoA hydratase / 3-hydroxyacyl-CoA dehydrogenase / 3,2-trans-enoyl-CoA isomerase: EHHADH (135451733); enoyl-CoA hydratase / long-chain 3-hydroxyacyl-CoA dehydrogenase: HADHA (135446264).
(3) 3-Hydroxypropionyl-CoA => 3-Hydroxypropanoate. 3-Hydroxypropanoate + CoA <=> 3-Hydroxypropionyl-CoA + H2O (R03158, EC 3.1.2.4). Catalysed by 3-hydroxyisobutyryl-CoA hydrolase: HIBCH (135450031).
(4) 3-Hydroxypropanoate <=> 3-Oxopropanoate. Reaction R01608.
(5) 3-Oxopropanoate => Acetyl-CoA. 3-Oxopropanoate + CoA + NAD+ <=> Acetyl-CoA + CO2 + NADH + H+ (R00705, EC 1.2.1.18, 1.2.1.27). Catalysed by malonate-semialdehyde dehydrogenase (acetylating) / methylmalonate-semialdehyde dehydrogenase: ALDH6A1 (135448132). Alternatively: 3-Oxopropanoate + CoA + NADP+ <=> Acetyl-CoA + CO2 + NADPH + H+ (R00706, EC 1.2.1.18). Catalysed by malonate-semialdehyde dehydrogenase (acetylating) / methylmalonate-semialdehyde dehydrogenase: ALDH6A1.

Further reactions
  Propanoyl-CoA <=> Propionyladenylate. Propionyladenylate + CoA <=> AMP + Propanoyl-CoA (R00926, EC 6.2.1.1, 6.2.1.17). Catalysed by acetyl-CoA synthetase: ACSS1 (135446107), 135448294, ACSS2 (135456101); propionyl-CoA synthetase: ACSS3 (135457121).
  Propionyladenylate <=> Propanoate. ATP + Propanoate <=> Diphosphate + Propionyladenylate (R01354, EC 6.2.1.1, 6.2.1.17). Catalysed by acetyl-CoA synthetase: ACSS1, 135448294, ACSS2; propionyl-CoA synthetase: ACSS3.
  Thiamin diphosphate + 2-Oxobutanoate => 2-(alpha-Hydroxypropyl)thiamine diphosphate. 2-Oxobutanoate + Thiamin diphosphate <=> 2-(alpha-Hydroxypropyl)thiamine diphosphate + CO2 (R10996, EC 1.2.4.4). Catalysed by 2-oxoisovalerate dehydrogenase E1 component subunit alpha: BCKDHA (135461195); 2-oxoisovalerate dehydrogenase E1 component subunit beta: BCKDHB (135445263).
  2-(alpha-Hydroxypropyl)thiamine diphosphate + Enzyme N6-(lipoyl)lysine <=> Enzyme N6-(S-propyldihydrolipoyl)lysine + Thiamin diphosphate (R10997, EC 1.2.4.4). Catalysed by 2-oxoisovalerate dehydrogenase E1 component subunit alpha: BCKDHA; 2-oxoisovalerate dehydrogenase E1 component subunit beta: BCKDHB.
  Enzyme N6-(S-propyldihydrolipoyl)lysine => Enzyme N6-(dihydrolipoyl)lysine + Propanoyl-CoA. Propanoyl-CoA + Enzyme N6-(dihydrolipoyl)lysine <=> CoA + Enzyme N6-(S-propyldihydrolipoyl)lysine (R10998, EC 2.3.1.168). Catalysed by 2-oxoisovalerate dehydrogenase E2 component (dihydrolipoyl transacylase): DBT (135450872).
  Enzyme N6-(dihydrolipoyl)lysine => Enzyme N6-(lipoyl)lysine. Enzyme N6-(dihydrolipoyl)lysine + NAD+ <=> Enzyme N6-(lipoyl)lysine + NADH + H+ (R07618, EC 1.8.1.4). Catalysed by dihydrolipoyl dehydrogenase: DLD (135442714).
  beta-Alanine <=> 3-Oxopropanoate. beta-Alanine + 2-Oxoglutarate <=> 3-Oxopropanoate + L-Glutamate (R00908, EC 2.6.1.19). Catalysed by 4-aminobutyrate aminotransferase / (S)-3-amino-2-methylpropionate transaminase: ABAT (135454313).
  Acetyl-CoA => Malonyl-CoA. ATP + Acetyl-CoA + HCO3- <=> ADP + Orthophosphate + Malonyl-CoA (R00742, EC 6.4.1.2). Catalysed by acetyl-CoA carboxylase / biotin carboxylase 2: ACACB (135454500); acetyl-CoA carboxylase / biotin carboxylase 1: ACACA (135455750).
  Malonyl-CoA => Acetyl-CoA. Malonyl-CoA <=> Acetyl-CoA + CO2 (R00233, EC 4.1.1.9). Catalysed by malonyl-CoA decarboxylase: MLYCD (135452861).
  (S)-Methylmalonyl-CoA => Propanoyl-CoA. (S)-Methylmalonyl-CoA <=> Propanoyl-CoA + CO2 (R00923, EC 4.1.1.-). Catalysed by ethylmalonyl-CoA/methylmalonyl-CoA decarboxylase: ECHDC1 (135445502).
  (S)-Methylmalonate semialdehyde => Propanoyl-CoA. (S)-Methylmalonate semialdehyde + CoA + NAD+ <=> Propanoyl-CoA + CO2 + NADH + H+ (R00935, EC 1.2.1.27). Catalysed by malonate-semialdehyde dehydrogenase (acetylating) / methylmalonate-semialdehyde dehydrogenase: ALDH6A1.
  Succinate <=> Succinyl-CoA. GTP + Succinate + CoA <=> GDP + Orthophosphate + Succinyl-CoA (R00432, EC 6.2.1.4). Catalysed by succinyl-CoA synthetase alpha subunit: SUCLG1 (135447149); succinyl-CoA synthetase beta subunit: SUCLA2 (135448612), SUCLG2 (135453322).
  2-Hydroxybutanoic acid <=> 2-Oxobutanoate. 2-Hydroxybutanoic acid + NAD+ <=> 2-Oxobutanoate + NADH + H+ (R01000, EC 1.1.1.27). Catalysed by L-lactate dehydrogenase: LDHB (135441988), 135448663.

Modules complete in this genome
  Propanoyl-CoA metabolism, propanoyl-CoA => succinyl-CoA (M00741)
